MapMan bin: Protein translocation > nucleus > nucleocytoplasmic transport > nuclear pore complex (NPC) > outer ring
Species: Aegilops tauschii
Database: MapMan bin assignment (PLAZA 5.0)
Identifier: 23.5.1.1.1
Parent bin: Protein translocation > nucleus > nucleocytoplasmic transport > nuclear pore complex (NPC)
Child terms with annotated genes: Protein translocation > nucleus > nucleocytoplasmic transport > nuclear pore complex (NPC) > outer ring > scaffold nucleoporin (NUP160) (1); Protein translocation > nucleus > nucleocytoplasmic transport > nuclear pore complex (NPC) > outer ring > scaffold nucleoporin (ELYS) (1); Protein translocation > nucleus > nucleocytoplasmic transport > nuclear pore complex (NPC) > outer ring > scaffold nucleoporin (NUP107) (1); Protein translocation > nucleus > nucleocytoplasmic transport > nuclear pore complex (NPC) > outer ring > scaffold nucleoporin (NUP133) (1); Protein translocation > nucleus > nucleocytoplasmic transport > nuclear pore complex (NPC) > outer ring > scaffold nucleoporin (NUP96/MOS3) (1); Protein translocation > nucleus > nucleocytoplasmic transport > nuclear pore complex (NPC) > outer ring > scaffold nucleoporin (NUP75/85) (1); Protein translocation > nucleus > nucleocytoplasmic transport > nuclear pore complex (NPC) > outer ring > scaffold nucleoporin (NUP43) (1); Protein translocation > nucleus > nucleocytoplasmic transport > nuclear pore complex (NPC) > outer ring > scaffold nucleoporin (SEH1) (1); Protein translocation > nucleus > nucleocytoplasmic transport > nuclear pore complex (NPC) > outer ring > scaffold nucleoporin (ALADIN) (1); Protein translocation > nucleus > nucleocytoplasmic transport > nuclear pore complex (NPC) > outer ring > scaffold nucleoporin (RAE1) (2)

Protein translocation > nucleus > nucleocytoplasmic transport > nuclear pore complex (NPC) > outer ring > scaffold nucleoporin (NUP160) (1):
AET6Gv20291700

Protein translocation > nucleus > nucleocytoplasmic transport > nuclear pore complex (NPC) > outer ring > scaffold nucleoporin (ELYS) (1):
- AET4Gv20139200

Protein translocation > nucleus > nucleocytoplasmic transport > nuclear pore complex (NPC) > outer ring > scaffold nucleoporin (NUP107) (1):
- AET1Gv20124500

Protein translocation > nucleus > nucleocytoplasmic transport > nuclear pore complex (NPC) > outer ring > scaffold nucleoporin (NUP133) (1):
- AET4Gv20597000

Protein translocation > nucleus > nucleocytoplasmic transport > nuclear pore complex (NPC) > outer ring > scaffold nucleoporin (NUP96/MOS3) (1):
- AET4Gv20700300

Protein translocation > nucleus > nucleocytoplasmic transport > nuclear pore complex (NPC) > outer ring > scaffold nucleoporin (NUP75/85) (1):
- AET3Gv20655400

Protein translocation > nucleus > nucleocytoplasmic transport > nuclear pore complex (NPC) > outer ring > scaffold nucleoporin (NUP43) (1):
- AET1Gv20075500

Protein translocation > nucleus > nucleocytoplasmic transport > nuclear pore complex (NPC) > outer ring > scaffold nucleoporin (SEH1) (1):
- AET3Gv20549300

Protein translocation > nucleus > nucleocytoplasmic transport > nuclear pore complex (NPC) > outer ring > scaffold nucleoporin (ALADIN) (1):
- AET5Gv20367400

Protein translocation > nucleus > nucleocytoplasmic transport > nuclear pore complex (NPC) > outer ring > scaffold nucleoporin (RAE1) (2):
- AET1Gv20067900
- AET3Gv20561400
